AGORA2 Brachyspira aalborgi PC5587 p: Fructose and mannose metabolism
Organism: Brachyspira aalborgi PC5587 p
9 reactions and 10 genes.

reaction | equation | compartment | EC | gene rule | PMID
FBA2: D-Fructose 1-Phosphate D-Glyceraldehyde-3-Phosphate-Lyase | D-Fructose 1-phosphate <=> Dihydroxyacetone phosphate + D-Glyceraldehyde | cytosol | 4.1.2.13 | Brachyspira_aalborgi_PC5587_p__.RAST.CDS.1413 or Brachyspira_aalborgi_PC5587_p__.RAST.CDS.2021 | -
FCLPA: L-fuculose 1-phosphate aldolase | L-Fuculose 1-phosphate <=> Dihydroxyacetone phosphate + (S)-lactaldehyde | cytosol | 4.1.2.17 | Brachyspira_aalborgi_PC5587_p__.RAST.CDS.2013 | -
HEX4: Hexokinase (D-Mannose:ATP) | ATP + D-Mannose => ADP + proton + D-Mannose 6-phosphate | cytosol | 2.7.1.1, 2.7.1.7 | - | -
MAN6PI: Mannose-6-Phosphate Isomerase | D-Mannose 6-phosphate <=> D-Fructose 6-phosphate | cytosol | 5.3.1.8 | Brachyspira_aalborgi_PC5587_p__.RAST.CDS.2247 or Brachyspira_aalborgi_PC5587_p__.RAST.CDS.1155 | -
PMANM: Phosphomannomutase | D-Mannose 1-phosphate <=> D-Mannose 6-phosphate | cytosol | 5.4.2.8 | Brachyspira_aalborgi_PC5587_p__.RAST.CDS.2445 | -
HEX7: Hexokinase (D-Fructose:ATP) | ATP + D-Fructose => ADP + D-Fructose 6-phosphate + proton | cytosol | 2.7.1.1, 2.7.1.4 | Brachyspira_aalborgi_PC5587_p__.RAST.CDS.2256 | -
MAN1PT2: Mannose-1-Phosphate Guanylyltransferase (GDP) | GDP + proton + D-Mannose 1-phosphate => GDP-alpha-D-mannose(2-) + hydrogenphosphate | cytosol | 2.7.7.22 | Brachyspira_aalborgi_PC5587_p__.RAST.CDS.917 | -
GMAND: GDP-D-Mannose Dehydratase | GDP-alpha-D-mannose(2-) => GDP-4-dehydro-6-deoxy-alpha-D-mannose(2-) + Water | cytosol | 4.2.1.47 | Brachyspira_aalborgi_PC5587_p__.RAST.CDS.1551 | -
GFUCS: GDP-L-Fucose Synthase | GDP-4-dehydro-6-deoxy-alpha-D-mannose(2-) + proton + Nicotinamide adenine dinucleotide phosphate - reduced => GDP-L-fucose(2-) + Nicotinamide adenine dinucleotide phosphate | cytosol | 1.1.1.271 | Brachyspira_aalborgi_PC5587_p__.RAST.CDS.1550 | -

Genes: Brachyspira_aalborgi_PC5587_p__.RAST.CDS.1413, Brachyspira_aalborgi_PC5587_p__.RAST.CDS.2021, Brachyspira_aalborgi_PC5587_p__.RAST.CDS.2013, Brachyspira_aalborgi_PC5587_p__.RAST.CDS.1550, Brachyspira_aalborgi_PC5587_p__.RAST.CDS.1551, Brachyspira_aalborgi_PC5587_p__.RAST.CDS.2256, Brachyspira_aalborgi_PC5587_p__.RAST.CDS.917, Brachyspira_aalborgi_PC5587_p__.RAST.CDS.2247, Brachyspira_aalborgi_PC5587_p__.RAST.CDS.1155, Brachyspira_aalborgi_PC5587_p__.RAST.CDS.2445